# Pyruvate metabolism - Hyperthermus butylicus
KEGG pathway hbu00620
Organism: Hyperthermus butylicus (Prokaryotes > Archaea > Thermoproteota > Hyperthermus)
Derived from the reference map by orthology, which does not show that the pathway is active here.
Class: Metabolism > Carbohydrate metabolism

Reactions:
Pyruvate <=> Acetyl-CoA. 2 Reduced ferredoxin + Acetyl-CoA + CO2 + 2 H+ <=> 2 Oxidized ferredoxin + Pyruvate + CoA (R01196, EC 1.2.7.1, 1.2.7.11). Catalysed by pyruvate ferredoxin oxidoreductase alpha subunit: Hbut_0669, Hbut_0730; pyruvate ferredoxin oxidoreductase beta subunit: Hbut_0670, Hbut_0729; pyruvate ferredoxin oxidoreductase delta subunit: Hbut_0668, Hbut_0731; pyruvate ferredoxin oxidoreductase gamma subunit: Hbut_0667, Hbut_0732; 2-oxoglutarate/2-oxoacid ferredoxin oxidoreductase subunit beta: Hbut_0983.
Enzyme N6-(dihydrolipoyl)lysine <=> Enzyme N6-(lipoyl)lysine. Enzyme N6-(dihydrolipoyl)lysine + NAD+ <=> Enzyme N6-(lipoyl)lysine + NADH + H+ (R07618, EC 1.8.1.4). Catalysed by dihydrolipoyl dehydrogenase: Hbut_1061.
Phosphoenolpyruvate => Pyruvate. ATP + Pyruvate <=> ADP + Phosphoenolpyruvate (R00200, EC 2.7.1.40). Catalysed by pyruvate kinase: Hbut_0985.
Acetyl phosphate => Acetate. Acetyl phosphate + H2O <=> Acetate + Orthophosphate (R00317, EC 3.6.1.7). Catalysed by acylphosphatase: Hbut_1479.
Acetate <=> Acetyl-CoA. ATP + Acetate + CoA <=> ADP + Acetyl-CoA + Orthophosphate (R00229, EC 6.2.1.13). Catalysed by acetate---CoA ligase (ADP-forming) subunit alpha: Hbut_0995, Hbut_1336; acetate---CoA ligase (ADP-forming) subunit beta: Hbut_0152, Hbut_1337.
Acetyl-CoA => Acetoacetyl-CoA. 2 Acetyl-CoA <=> CoA + Acetoacetyl-CoA (R00238, EC 2.3.1.9). Catalysed by acetyl-CoA C-acetyltransferase: Hbut_1528.
(S)-Malate <=> Pyruvate. (S)-Malate + NAD+ <=> Pyruvate + CO2 + NADH + H+ (R00214, EC 1.1.1.38). Catalysed by malate dehydrogenase (oxaloacetate-decarboxylating): Hbut_0153.
Phosphoenolpyruvate => Pyruvate. Nucleoside triphosphate + Pyruvate <=> NDP + Phosphoenolpyruvate (R02320, EC 2.7.1.40). Catalysed by pyruvate kinase: Hbut_0985.
Oxaloacetate <=> Phosphoenolpyruvate. GTP + Oxaloacetate <=> GDP + Phosphoenolpyruvate + CO2 (R00431, EC 4.1.1.32). Catalysed by phosphoenolpyruvate carboxykinase (GTP): Hbut_1445.
Oxaloacetate <=> Phosphoenolpyruvate. ITP + Oxaloacetate <=> IDP + Phosphoenolpyruvate + CO2 (R00726, EC 4.1.1.32). Catalysed by phosphoenolpyruvate carboxykinase (GTP): Hbut_1445.
(S)-Malate <=> Fumarate. (S)-Malate <=> Fumarate + H2O (R01082, EC 4.2.1.2). Catalysed by fumarate hydratase subunit alpha: Hbut_0159; fumarate hydratase subunit beta: Hbut_0158.

Modules complete in this genome:
Pyruvate oxidation, pyruvate => acetyl-CoA (M00307)
